AGORA2 Bacteroides acidifaciens ERR2221211: Histidine metabolism
Organism: Bacteroides acidifaciens ERR2221211
13 reactions and 12 genes.

1. ATP phosphoribosyltransferase (ATPPRT), EC 2.4.2.17
   ATP + 5-Phospho-alpha-D-ribose 1-diphosphate → Diphosphate + 1-(5-Phosphoribosyl)-ATP  (cytosol)
   Genes: ERR2221211.contigs.RAST.CDS.522

2. phosphoribosyl-ATP pyrophosphatase (PRATPP), EC 3.6.1.31
   H2O + 1-(5-Phosphoribosyl)-ATP → H+ + Diphosphate + 1-(5-Phosphoribosyl)-AMP  (cytosol)
   Genes: ERR2221211.contigs.RAST.CDS.3290 and ERR2221211.contigs.RAST.CDS.3290

3. phosphoribosyl-AMP cyclohydrolase (PRAMPC), EC 3.5.4.19
   H2O + 1-(5-Phosphoribosyl)-AMP → 1-(5-Phosphoribosyl)-5-[(5-phosphoribosylamino)methylideneamino]imidazole-4-carboxamide  (cytosol)
   Genes: ERR2221211.contigs.RAST.CDS.3290 and ERR2221211.contigs.RAST.CDS.3290

4. 1-(5-phosphoribosyl)-5-[(5-phosphoribosylamino)methylideneamino)imidazole-4-carboxamide isomerase (PRMICI), EC 5.3.1.16
   1-(5-Phosphoribosyl)-5-[(5-phosphoribosylamino)methylideneamino]imidazole-4-carboxamide ⇌ 5-[(5-phospho-1-deoxyribulos-1-ylamino)methylideneamino]-1-(5-phosphoribosyl)imidazole-4-carboxamide  (cytosol)
   Genes: ERR2221211.contigs.RAST.CDS.3288

5. Imidazole-glycerol-3-phosphate synthase (IG3PS), EC 2.4.2.-
   L-glutamine + 5-[(5-phospho-1-deoxyribulos-1-ylamino)methylideneamino]-1-(5-phosphoribosyl)imidazole-4-carboxamide → 5-Amino-1-(5-Phospho-D-ribosyl)imidazole-4-carboxamide + D-erythro-1-(Imidazol-4-yl)glycerol 3-phosphate + L-glutamate + H+  (cytosol)
   Genes: ERR2221211.contigs.RAST.CDS.3289 and ERR2221211.contigs.RAST.CDS.3287

6. imidazoleglycerol-phosphate dehydratase (IGPDH), EC 4.2.1.19
   D-erythro-1-(Imidazol-4-yl)glycerol 3-phosphate → H2O + 3-(Imidazol-4-yl)-2-oxopropyl phosphate  (cytosol)
   Genes: ERR2221211.contigs.RAST.CDS.525

7. Histidinol-phosphate aminotransferase (EC 2.6.1.9) (HSTPTr)
   2-Oxoglutarate + L-Histidinol phosphate ⇌ L-glutamate + 3-(Imidazol-4-yl)-2-oxopropyl phosphate  (cytosol)
   Genes: ERR2221211.contigs.RAST.CDS.524 and unknown gene

8. histidinol-phosphatase (HISTP), EC 3.1.3.15
   H2O + L-Histidinol phosphate → L-Histidinol + phosphate  (cytosol)
   Genes: ERR2221211.contigs.RAST.CDS.525

9. L-histidinol:NAD+ oxidoreductase (HISTDOX)
   L-Histidinol + NAD+ ⇌ H+ + L-Histidinal + NADH  (cytosol)
   Genes: ERR2221211.contigs.RAST.CDS.523

10. L-histidinal:NAD+ oxidoreductase (HISTLOX)
   H2O + L-Histidinal + NAD+ → 2 H+ + L-histidine + NADH  (cytosol)
   Genes: ERR2221211.contigs.RAST.CDS.523

11. Histidase (HISD), EC 4.3.1.3
   L-histidine → Ammonium + Urocanate  (cytosol)
   Genes: ERR2221211.contigs.RAST.CDS.1403 or ERR2221211.contigs.RAST.CDS.3056

12. Urocanase (URCN), EC 4.2.1.49
   H2O + Urocanate → 4-Imidazolone-5-propanoate  (cytosol)
   Genes: ERR2221211.contigs.RAST.CDS.3060

13. Imidazolonepropionase (IZPN), EC 3.5.2.7
   4-Imidazolone-5-propanoate + H2O → N-Formimidoyl-L-glutamate + H+  (cytosol)
   Genes: ERR2221211.contigs.RAST.CDS.3058